Pyruvate metabolism - Limnoglobus roseus
KEGG pathway lrs00620
Organism: Limnoglobus roseus (Prokaryotes > Bacteria > Planctomycetota > Limnoglobus)
The steps and any description are KEGG's general ones. This genome's genes are matched to them by orthology.
Class: Metabolism > Carbohydrate metabolism

Pyruvate oxidation, pyruvate => acetyl-CoA (module M00307, complete in this genome)
Step 1: Pyruvate + Thiamin diphosphate => 2-(alpha-Hydroxyethyl)thiamine diphosphate. Pyruvate + Thiamin diphosphate <=> 2-(alpha-Hydroxyethyl)thiamine diphosphate + CO2 (R00014, EC 1.2.4.1). Catalysed by pyruvate dehydrogenase E1 component: aceE (PX52LOC_06164).
Step 2: 2-(alpha-Hydroxyethyl)thiamine diphosphate + Enzyme N6-(lipoyl)lysine <=> [Dihydrolipoyllysine-residue acetyltransferase] S-acetyldihydrolipoyllysine + Thiamin diphosphate (R03270, EC 1.2.4.1). Catalysed by pyruvate dehydrogenase E1 component: aceE.
Step 3: [Dihydrolipoyllysine-residue acetyltransferase] S-acetyldihydrolipoyllysine <=> Acetyl-CoA + Enzyme N6-(dihydrolipoyl)lysine. Acetyl-CoA + Enzyme N6-(dihydrolipoyl)lysine <=> CoA + [Dihydrolipoyllysine-residue acetyltransferase] S-acetyldihydrolipoyllysine (R02569, EC 2.3.1.12). Catalysed by pyruvate dehydrogenase E2 component (dihydrolipoyllysine-residue acetyltransferase): PX52LOC_06165.
Alternative to steps 1-3: Pyruvate => Acetyl-CoA. Pyruvate + CoA + NAD+ <=> Acetyl-CoA + CO2 + NADH + H+ (R00209, EC 1.2.1.104). Catalysed by pyruvate dehydrogenase E1 component: aceE; dihydrolipoyl dehydrogenase: lpdA_1 (PX52LOC_05462), lpdA_2 (PX52LOC_06032); pyruvate dehydrogenase E2 component (dihydrolipoyllysine-residue acetyltransferase): PX52LOC_06165. Alternatively: 2 Reduced ferredoxin + Acetyl-CoA + CO2 + 2 H+ <=> 2 Oxidized ferredoxin + Pyruvate + CoA (R01196, EC 1.2.7.1, 1.2.7.11). Catalysed by pyruvate ferredoxin oxidoreductase gamma subunit: PX52LOC_02380; 2-oxoglutarate/2-oxoacid ferredoxin oxidoreductase subunit alpha: PX52LOC_04284; 2-oxoglutarate/2-oxoacid ferredoxin oxidoreductase subunit beta: PX52LOC_04285.
Step 4: Enzyme N6-(dihydrolipoyl)lysine <=> Enzyme N6-(lipoyl)lysine. Enzyme N6-(dihydrolipoyl)lysine + NAD+ <=> Enzyme N6-(lipoyl)lysine + NADH + H+ (R07618, EC 1.8.1.4). Catalysed by dihydrolipoyl dehydrogenase: lpdA_1, lpdA_2.

CAM (Crassulacean acid metabolism), dark (module M00168, complete in this genome)
Step 1: Phosphoenolpyruvate + CO2 => Oxaloacetate. Orthophosphate + Oxaloacetate <=> H2O + Phosphoenolpyruvate + CO2 (R00345, EC 4.1.1.31). Catalysed by phosphoenolpyruvate carboxylase: PX52LOC_07471.
Step 2: Oxaloacetate <=> (S)-Malate. (S)-Malate + NAD+ <=> Oxaloacetate + NADH + H+ (R00342, EC 1.1.1.37). Catalysed by malate dehydrogenase: PX52LOC_05875.

Further reactions
Pyruvate <=> Phosphoenolpyruvate. ATP + Pyruvate + Orthophosphate <=> AMP + Phosphoenolpyruvate + Diphosphate (R00206, EC 2.7.9.1). Catalysed by pyruvate, orthophosphate dikinase: PX52LOC_04273.
Acetyl phosphate <=> Acetate. ATP + Acetate <=> ADP + Acetyl phosphate (R00315, EC 2.7.2.1). Catalysed by acetate kinase: PX52LOC_03788, PX52LOC_07448, PX52LOC_07601.
Phosphoenolpyruvate => Pyruvate. ATP + Pyruvate <=> ADP + Phosphoenolpyruvate (R00200, EC 2.7.1.40). Catalysed by pyruvate kinase: pyk (PX52LOC_07406).
Acetate <=> Acetyl adenylate. ATP + Acetate <=> Diphosphate + Acetyl adenylate (R00316, EC 6.2.1.1). Catalysed by acetyl-CoA synthetase: PX52LOC_01488.
Acetyl adenylate <=> Acetyl-CoA. Acetyl adenylate + CoA <=> AMP + Acetyl-CoA (R00236, EC 6.2.1.1). Catalysed by acetyl-CoA synthetase: PX52LOC_01488.
Acetyl-CoA => Acetoacetyl-CoA. 2 Acetyl-CoA <=> CoA + Acetoacetyl-CoA (R00238, EC 2.3.1.9). Catalysed by acetyl-CoA C-acetyltransferase: PX52LOC_02338.
Pyruvate => Oxaloacetate. ATP + Pyruvate + HCO3- <=> ADP + Orthophosphate + Oxaloacetate (R00344, EC 6.4.1.1). Catalysed by pyruvate carboxylase: PX52LOC_05454.
Pyruvate => Acetate. Pyruvate + Ubiquinone + H2O <=> Acetate + Ubiquinol + CO2 (R03145, EC 1.2.5.1). Catalysed by pyruvate dehydrogenase (quinone): PX52LOC_04607.
Acetyl-CoA => Malonyl-CoA. ATP + Acetyl-CoA + HCO3- <=> ADP + Orthophosphate + Malonyl-CoA (R00742, EC 6.4.1.2). Catalysed by acetyl-CoA carboxylase, biotin carboxylase subunit: accC (PX52LOC_02058); acetyl-CoA carboxylase carboxyl transferase subunit alpha: PX52LOC_05506; acetyl-CoA carboxylase carboxyl transferase subunit beta: PX52LOC_01072; acetyl-CoA carboxylase biotin carboxyl carrier protein: PX52LOC_02059.
Acetyl-CoA => alpha-Isopropylmalate. alpha-Isopropylmalate + CoA <=> Acetyl-CoA + 3-Methyl-2-oxobutanoic acid + H2O (R01213, EC 2.3.3.13). Catalysed by 2-isopropylmalate synthase: PX52LOC_05037, PX52LOC_05139.
Phosphoenolpyruvate => Pyruvate. Nucleoside triphosphate + Pyruvate <=> NDP + Phosphoenolpyruvate (R02320, EC 2.7.1.40). Catalysed by pyruvate kinase: pyk.
Oxaloacetate <=> Phosphoenolpyruvate. GTP + Oxaloacetate <=> GDP + Phosphoenolpyruvate + CO2 (R00431, EC 4.1.1.32). Catalysed by phosphoenolpyruvate carboxykinase (GTP): PX52LOC_00213.
Oxaloacetate <=> Phosphoenolpyruvate. ITP + Oxaloacetate <=> IDP + Phosphoenolpyruvate + CO2 (R00726, EC 4.1.1.32). Catalysed by phosphoenolpyruvate carboxykinase (GTP): PX52LOC_00213.
(S)-Malate <=> Fumarate. (S)-Malate <=> Fumarate + H2O (R01082, EC 4.2.1.2). Catalysed by fumarate hydratase, class II: fumC (PX52LOC_07388).
(S)-Lactate <=> (R)-Lactate (R01450, EC 5.1.2.1). Catalysed by lactate racemase: PX52LOC_01348.
Ethanol <=> Acetaldehyde. Ethanol + NADP+ <=> Acetaldehyde + NADPH + H+ (R00746, EC 1.1.1.2). Catalysed by alcohol/geraniol dehydrogenase (NADP+): PX52LOC_02726; alcohol dehydrogenase (NADP+): PX52LOC_03451.
Acetaldehyde <=> Acetate. Acetaldehyde + NAD+ + H2O <=> Acetate + NADH + H+ (R00710, EC 1.2.1.3). Catalysed by aldehyde dehydrogenase (NAD+): PX52LOC_01340.
Ethanol <=> Acetaldehyde. Ethanol + NAD+ <=> Acetaldehyde + NADH + H+ (R00754, EC 1.1.1.1). Catalysed by alcohol dehydrogenase: PX52LOC_01574.
(R)-S-Lactoylglutathione => (R)-Lactate. (R)-S-Lactoylglutathione + H2O <=> Glutathione + (R)-Lactate (R01736, EC 3.1.2.6). Catalysed by hydroxyacylglutathione hydrolase: PX52LOC_03467, PX52LOC_07248.
(R)-S-Lactoylglutathione <=> Methylglyoxal. (R)-S-Lactoylglutathione <=> Glutathione + Methylglyoxal (R02530, EC 4.4.1.5). Catalysed by lactoylglutathione lyase: PX52LOC_02794.
Ethanol <=> Acetaldehyde. Ethanol + 2 Ferricytochrome c <=> 2 Ferrocytochrome c + Acetaldehyde + 2 H+ (R05198, EC 1.1.2.8). Catalysed by alcohol dehydrogenase (cytochrome c): PX52LOC_05168.

Compounds on the reference map, across all species
Pyruvate; Acetyl-CoA; Acetate; Oxaloacetate; Succinate; Formate; Thiamin diphosphate; Phosphoenolpyruvate; Malonyl-CoA; Acetaldehyde; Fumarate; (S)-Malate; (S)-Lactate; Acetyl phosphate; (R)-Lactate; Acetoacetyl-CoA; (S)-Lactaldehyde; Ethanol; Methylglyoxal; (R)-Lactaldehyde; (R)-2-Hydroxybutane-1,2,4-tricarboxylate; (R)-2-Ethylmalate; alpha-Isopropylmalate; Acetylenedicarboxylate; (R)-S-Lactoylglutathione; 2-Hydroxyethylenedicarboxylate; 2-(alpha-Hydroxyethyl)thiamine diphosphate; Acetyl adenylate; 2-Propylmalate; Enzyme N6-(lipoyl)lysine; Enzyme N6-(dihydrolipoyl)lysine; [Dihydrolipoyllysine-residue acetyltransferase] S-acetyldihydrolipoyllysine

Modules complete in this genome
CAM (Crassulacean acid metabolism), dark (M00168)
Pyruvate oxidation, pyruvate => acetyl-CoA (M00307)

Related pathways
Glycolysis / Gluconeogenesis; Citrate cycle (TCA cycle); Fatty acid biosynthesis; Alanine, aspartate and glutamate metabolism; Glycine, serine and threonine metabolism; Valine, leucine and isoleucine biosynthesis; Lysine biosynthesis; Glyoxylate and dicarboxylate metabolism; Propanoate metabolism; Butanoate metabolism; Nicotinate and nicotinamide metabolism; Biosynthesis of enediyne antibiotics
